L-proline biosynthesis in Sphingobium quisquiliarum P25

Class: Amino-acid biosynthesis. Proteins placed by automatic annotation (unreviewed entries).

Sub-pathway: L-glutamate 5-semialdehyde from L-glutamate
Step 1 of 2: glutamate 5-kinase (EC 2.7.2.11). Genes: proB (L288_11075, T0I4F9)
  L-glutamate + ATP = L-glutamyl 5-phosphate + ADP [RHEA:14877]
Step 2 of 2: glutamate-5-semialdehyde dehydrogenase (EC 1.2.1.41). Genes: proA (L288_04300, T0IER0)
  L-glutamate 5-semialdehyde + phosphate + NADP(+) = L-glutamyl 5-phosphate + NADPH + H(+) [RHEA:19541]

Sub-pathway: L-proline from L-glutamate 5-semialdehyde
Step 1 of 1: pyrroline-5-carboxylate reductase (EC 1.5.1.2). Genes: proC (L288_06925, T0HA92)
  L-proline + NADP(+) = (S)-1-pyrroline-5-carboxylate + NADPH + 2 H(+) [RHEA:14109]
  L-proline + NAD(+) = (S)-1-pyrroline-5-carboxylate + NADH + 2 H(+) [RHEA:14105]
